Protein biosynthesis > translation initiation > Pre-Initiation Complex (PIC) module > eIF2 Met-tRNA binding factor activity > eIF2-alpha kinase regulator (GCN20)
Asparagus officinalis, MapMan bin assignment (PLAZA 5.0)

Identifier: 17.4.1.2.7
Parent bin: Protein biosynthesis > translation initiation > Pre-Initiation Complex (PIC) module > eIF2 Met-tRNA binding factor activity

Genes assigned to this bin (1):
- evm.TU.AsparagusV1_07.2194.V1.1
